Zymosterol biosynthesis in Microcaecilia unicolor

Class: Steroid biosynthesis. Proteins placed by automatic annotation (unreviewed entries).

Sub-pathway: zymosterol from lanosterol
Step 5 of 6: 3beta-hydroxysteroid 3-dehydrogenase (EC 1.1.1.270); 17beta-estradiol 17-dehydrogenase (EC 1.1.1.62); 3beta-(or 20alpha)-hydroxysteroid dehydrogenase (EC 1.1.1.210). Genes: HSD17B7 (A0A6P7YJX8)
  a 3beta-hydroxysteroid + NADP(+) = a 3-oxosteroid + NADPH + H(+) [RHEA:34787]
  3-dehydro-4alpha-methylzymosterol + NADPH + H(+) = 4alpha-methylzymosterol + NADP(+) [RHEA:36379]
  17beta-estradiol + NADP(+) = estrone + NADPH + H(+) [RHEA:24616]
  4alpha-methyl-5alpha-cholest-8-en-3-one + NADPH + H(+) = 4alpha-methyl-5alpha-cholest-8-en-3beta-ol + NADP(+) [RHEA:46832]
  5alpha-cholest-8-en-3-one + NADPH + H(+) = 5alpha-cholest-8-en-3beta-ol + NADP(+) [RHEA:46852]
  4alpha-methyl-5alpha-cholest-7-en-3beta-ol + NADP(+) = 4alpha-methyl-5alpha-cholest-7-en-3-one + NADPH + H(+) [RHEA:18409]
  zymosterone + NADPH + H(+) = zymosterol + NADP(+) [RHEA:33459]
  5alpha-androstane-3beta,17beta-diol + NADP(+) = 17beta-hydroxy-5alpha-androstan-3-one + NADPH + H(+) [RHEA:16297]
Step 5 of 6: 3beta-hydroxysteroid 3-dehydrogenase (EC 1.1.1.270); 3beta-(or 20alpha)-hydroxysteroid dehydrogenase (EC 1.1.1.210); 17beta-estradiol 17-dehydrogenase (EC 1.1.1.62). Genes: HSD17B7 (A0A6P7YK69)
  a 3beta-hydroxysteroid + NADP(+) = a 3-oxosteroid + NADPH + H(+) [RHEA:34787]
  3-dehydro-4alpha-methylzymosterol + NADPH + H(+) = 4alpha-methylzymosterol + NADP(+) [RHEA:36379]
  4alpha-methyl-5alpha-cholest-8-en-3-one + NADPH + H(+) = 4alpha-methyl-5alpha-cholest-8-en-3beta-ol + NADP(+) [RHEA:46832]
  5alpha-androstane-3beta,17beta-diol + NADP(+) = 17beta-hydroxy-5alpha-androstan-3-one + NADPH + H(+) [RHEA:16297]
  zymosterone + NADPH + H(+) = zymosterol + NADP(+) [RHEA:33459]
  5alpha-cholest-8-en-3-one + NADPH + H(+) = 5alpha-cholest-8-en-3beta-ol + NADP(+) [RHEA:46852]
  17beta-estradiol + NADP(+) = estrone + NADPH + H(+) [RHEA:24616]
  4alpha-methyl-5alpha-cholest-7-en-3beta-ol + NADP(+) = 4alpha-methyl-5alpha-cholest-7-en-3-one + NADPH + H(+) [RHEA:18409]
